LPERR07G05890 targets (part 2 of 4)
Leersia perrieri, PlantRegMap

Method: promoter scan with the factor's binding motif, no further support

Genes with the motif in their promoter, continued:
LPERR12G00510, LPERR01G17090, LPERR02G03230, LPERR11G13950, LPERR07G15390, LPERR05G16980, LPERR12G14650, LPERR06G11640, LPERR08G00920, LPERR04G02170, LPERR02G24470, LPERR11G17150, LPERR06G18920, LPERR01G19710, LPERR02G22910, LPERR05G17740, LPERR01G11650, LPERR01G29730, LPERR03G15070, LPERR01G33860, LPERR09G08520, LPERR03G18970, LPERR07G22600, LPERR11G17420, LPERR06G04980,
LPERR06G03600, LPERR05G16170, LPERR06G21790, LPERR07G03550, LPERR08G05920, LPERR07G16540, LPERR08G03800, LPERR03G29350, LPERR01G08260, LPERR05G10660, LPERR01G30590, LPERR01G13280, LPERR10G10230, LPERR11G20330, LPERR04G09360, LPERR02G01630, LPERR01G36290, LPERR02G28730, LPERR11G12410, LPERR05G08610, LPERR07G17910, LPERR08G01170, LPERR11G14590, LPERR03G12620, LPERR03G05610,
LPERR07G17810, LPERR07G01890, LPERR06G06020, LPERR06G20800, LPERR09G15700, LPERR12G16240, LPERR01G02360, LPERR06G19210, LPERR07G14370, LPERR10G10400, LPERR05G17160, LPERR12G12830, LPERR03G35770, LPERR01G19820, LPERR02G12120, LPERR07G03900, LPERR01G38640, LPERR03G17220, LPERR01G22460, LPERR07G00820, LPERR03G14800, LPERR01G39040, LPERR09G04490, LPERR09G10890, LPERR07G07230,
LPERR07G02960, LPERR05G05380, LPERR01G04770, LPERR12G16100, LPERR08G11820, LPERR03G02820, LPERR07G04900, LPERR05G21390, LPERR03G31630, LPERR11G08620, LPERR01G19590, LPERR02G20010, LPERR01G21430, LPERR01G39180, LPERR04G26350, LPERR02G08590, LPERR03G04520, LPERR04G15510, LPERR01G00430, LPERR08G20070, LPERR02G31960, LPERR11G14380, LPERR05G10500, LPERR05G09390, LPERR08G15760,
LPERR01G07970, LPERR05G02080, LPERR01G39570, LPERR07G00540, LPERR11G00280, LPERR01G40190, PURA, LPERR01G08590, LPERR01G07020, LPERR11G02280, LPERR04G23270, LPERR01G31950, LPERR01G12460, LPERR01G25000, LPERR02G10170, LPERR11G18060, LPERR10G15590, LPERR03G15770, LPERR02G02460, LPERR06G06100, LPERR10G10280, EPlLPEG00000001291, LPERR03G35360, LPERR09G03650, LPERR08G16590,
LPERR02G05180, LPERR06G18470, LPERR12G14670, LPERR06G11610, LPERR06G12780, LPERR09G06000, LPERR02G23550, LPERR08G18040, LPERR09G06660, LPERR07G23710, LPERR12G16070, LPERR03G17040, LPERR11G17640, LPERR03G05580, LPERR06G23560, LPERR03G05620, LPERR02G00460, LPERR01G18070, LPERR01G38860, LPERR07G16480, LPERR12G05710, LPERR07G19010, LPERR06G01830, LPERR03G01980, LPERR06G04640,
LPERR05G22720, LPERR03G26270, LPERR07G11510, LPERR03G31500, LPERR12G13090, LPERR09G15260, LPERR09G12010, LPERR01G35560, LPERR08G02980, LPERR02G17410, LPERR02G29070, LPERR11G05000, LPERR03G26320, LPERR11G05060, LPERR06G13910, LPERR01G07900, LPERR03G05430, LPERR08G15870, LPERR11G09820, LPERR10G04690, LPERR02G06830, LPERR07G14770, LPERR06G15640, LPERR08G19120, LPERR02G15130,
LPERR07G12970, LPERR07G00380, LPERR04G01540, LPERR08G08520, LPERR08G14890, LPERR11G11080, LPERR04G18550, LPERR02G05570, LPERR10G11620, LPERR07G15030, LPERR08G06680, LPERR02G05440, LPERR06G01740, LPERR11G07350, LPERR12G07090, LPERR02G25520, LPERR01G05990, LPERR06G10760, LPERR03G28370, LPERR03G06370, LPERR11G06250, LPERR01G07710, LPERR01G22130, LPERR07G12490, LPERR05G02770,
LPERR06G18220, LPERR09G15930, LPERR06G06070, LPERR06G21950, LPERR03G03420, LPERR06G01550, LPERR02G09700, LPERR08G01620, LPERR12G12980, LPERR07G06260, LPERR07G06760, LPERR07G18560, LPERR12G09650, LPERR08G02340, LPERR05G23910, LPERR02G21400, LPERR02G06350, LPERR12G13890, LPERR08G06940, LPERR04G07100, LPERR05G07070, LPERR05G03590, LPERR01G16870, LPERR04G17120, LPERR08G02720,
LPERR07G07930, LPERR05G17210, LPERR02G16220, LPERR02G29770, LPERR04G24800, LPERR11G16340, LPERR11G04840, LPERR08G04340, LPERR12G00760, LPERR07G00950, LPERR01G31890, LPERR01G27530, LPERR11G00070, LPERR12G03750, LPERR03G06040, LPERR10G04400, LPERR02G24710, LPERR01G10310, LPERR01G22260, LPERR11G06600, LPERR09G06220, LPERR10G08000, LPERR03G00510, LPERR04G14360, LPERR05G14500,
LPERR02G01730, LPERR10G08110, LPERR04G03680, LPERR09G14810, LPERR07G12610, LPERR04G10940, LPERR03G14970, LPERR11G05120, LPERR01G29660, LPERR02G14820, LPERR08G03430, LPERR04G11900, LPERR02G20540, LPERR02G06670, LPERR12G08760, LPERR06G06880, LPERR05G19520, LPERR05G02520, LPERR08G10500, LPERR04G18940, LPERR11G02810, LPERR05G12120, LPERR04G16180, LPERR08G00630, LPERR03G18620,
LPERR07G16200, LPERR01G10460, LPERR12G05890, LPERR11G10750, LPERR08G18840, LPERR05G00440, LPERR05G10340, LPERR05G02740, LPERR07G20500, LPERR05G21850, LPERR04G02620, LPERR10G12300, LPERR01G28060, LPERR02G17290, LPERR01G03520, LPERR12G13110, LPERR09G08870, LPERR02G30900, LPERR09G06080, LPERR05G19260, LPERR11G09240, LPERR04G18640, LPERR08G02440, EPlLPEG00000001552, LPERR07G18850,
LPERR11G18660, LPERR07G19170, LPERR01G28070, LPERR04G09750, LPERR01G35220, LPERR02G19240, LPERR03G00760, EPlLPEG00000001801, LPERR01G04380, LPERR09G11000, LPERR09G06740, LPERR11G03630, LPERR11G15180, LPERR10G10250, LPERR01G16610, LPERR04G24330, LPERR06G09720, LPERR06G15240, LPERR06G22570, LPERR01G26920, LPERR07G20350, LPERR02G25160, LPERR03G27080, LPERR11G03810, LPERR01G38310,
LPERR05G07590, LPERR02G31270, LPERR09G01350, LPERR11G00320, LPERR01G04200, LPERR01G20840, LPERR11G18510, LPERR09G06370, LPERR06G22370, LPERR07G05110, LPERR04G12300, LPERR12G05800, LPERR12G07390, LPERR04G16940, LPERR02G28710, LPERR07G19470, LPERR01G38280, LPERR05G08840, LPERR11G12600, LPERR10G13710, LPERR07G18570, LPERR10G11610, LPERR02G03540, LPERR02G10870, LPERR03G00400,
LPERR06G04680, LPERR11G10030, LPERR07G01940, LPERR06G08810, LPERR04G14730, LPERR03G01510, LPERR11G19760, LPERR06G19560, LPERR03G08930, LPERR09G16210, LPERR03G07380, LPERR09G10330, LPERR09G00490, LPERR10G12030, LPERR01G09710, LPERR03G08950, LPERR04G05630, LPERR01G20400, LPERR05G18220, LPERR08G12910, LPERR03G13090, LPERR05G17490, LPERR01G31660, LPERR10G02450, LPERR02G01070,
LPERR07G08270, LPERR02G27020, LPERR09G11470, LPERR07G07310, LPERR02G21330, LPERR03G34330, LPERR09G09530, LPERR03G03870, LPERR03G35550, LPERR02G01710, LPERR06G23490, LPERR07G06530, LPERR06G05920, LPERR08G04450, LPERR06G14390, LPERR01G36900, LPERR09G05330, LPERR02G06570, LPERR05G05740, LPERR03G20200, LPERR10G00050, LPERR01G34260, LPERR02G05190, LPERR10G14300, LPERR05G05390,
LPERR10G05720, LPERR11G14340, LPERR12G11090, LPERR03G27850, LPERR01G17170, LPERR05G04900, LPERR02G24580, LPERR06G08420, LPERR01G26440, LPERR05G05220, EPlLPEG00000001595, LPERR01G36470, LPERR01G15650, PFK, LPERR02G25900, LPERR06G19510, LPERR02G06070, LPERR01G26690, LPERR02G28220, LPERR07G21160, LPERR01G33970, LPERR09G04860, LPERR08G15400, LPERR06G21350, LPERR12G15660,
LPERR08G08600, LPERR05G03620, LPERR05G18590, LPERR03G31020, LPERR11G04400, LPERR04G01760, LPERR11G10860, LPERR03G15250, LPERR11G07300, LPERR06G05720, LPERR12G04720, LPERR07G05520, LPERR06G05150, LPERR04G20060, LPERR08G05540, LPERR07G07370, LPERR03G03110, LPERR11G12020, LPERR04G10820, LPERR02G06760, LPERR05G19930, LPERR08G14360, LPERR11G02120, LPERR07G10980, LPERR01G01720,
LPERR08G00190, LPERR03G23970, LPERR03G22230, LPERR02G04690, LPERR08G07620, LPERR06G03280, LPERR07G15920, LPERR01G03200, LPERR06G08310, LPERR06G12500, LPERR01G28760, LPERR01G21350, LPERR08G02540, LPERR02G20620, LPERR02G14720, LPERR04G24910, LPERR02G15860, LPERR12G01550, LPERR03G08250, LPERR03G00980, LPERR10G10240, LPERR11G14890, LPERR10G11540, LPERR04G13770, LPERR04G10250,
LPERR07G07190, LPERR08G19990, LPERR08G06130, LPERR05G05480, LPERR03G24690, LPERR10G13120, LPERR08G07470, LPERR07G00860, LPERR06G16050, LPERR07G00490, LPERR07G19790, LPERR06G08120, LPERR01G33590, LPERR08G16970, LPERR05G22340, LPERR10G06150, LPERR02G06360, LPERR01G12040, LPERR09G08320, LPERR07G02330, LPERR10G11690, LPERR08G13840, LPERR01G05910, LPERR06G07950, LPERR11G15630,
LPERR04G15920, LPERR09G02400, LPERR11G10110, LPERR09G10980, LPERR06G06830, LPERR02G16560, LPERR02G19610, LPERR05G05530, LPERR12G02950, LPERR06G03330, LPERR01G34990, LPERR11G12030, LPERR08G13140, LPERR03G09720, LPERR12G06550, LPERR08G00490, LPERR06G02500, LPERR02G15020, LPERR02G30980, LPERR04G13070, LPERR04G09000, LPERR02G09030, LPERR05G23650, LPERR07G15940, LPERR08G13310,
LPERR09G00260, LPERR11G02460, LPERR11G11490, LPERR09G13710, LPERR08G08040, LPERR12G15920, LPERR11G15810, LPERR07G13590, EPlLPEG00000001292, LPERR01G12750, LPERR09G05750, LPERR01G22060, LPERR07G13110, LPERR06G07450, LPERR02G13680, LPERR07G01120, LPERR10G14000, LPERR03G22970, LPERR03G19550, LPERR07G02640, LPERR03G15230, LPERR03G34500, LPERR12G03020, LPERR08G04720, LPERR01G18820,
LPERR04G17280, LPERR02G05990, LPERR06G23810, LPERR01G32880, LPERR03G31320, LPERR07G13790, LPERR12G15900, LPERR08G17060, LPERR11G05820, LPERR05G04850, LPERR12G03090, LPERR04G07080, LPERR12G16420, LPERR12G09900, LPERR11G05730, LPERR03G34360, LPERR09G02890, LPERR10G03500, LPERR07G12010, LPERR04G11700, LPERR04G09160, LPERR04G25000, LPERR06G16910, LPERR02G18810, LPERR10G08810,
LPERR10G01010, LPERR07G06290, LPERR03G15830, LPERR04G19380, LPERR01G03430, LPERR07G07900, LPERR02G05030, LPERR03G18090, LPERR01G19360, LPERR03G18840, LPERR10G07380, LPERR06G12960, LPERR07G20220, LPERR08G00200, LPERR04G14410, LPERR03G33440, LPERR04G10300, LPERR03G34260, LPERR02G05930, LPERR06G16670, LPERR04G22130, LPERR10G15600, LPERR11G05630, LPERR07G07180, LPERR12G15490,
LPERR01G27040, LPERR07G16340, LPERR03G15310, LPERR08G03280, LPERR04G14390, LPERR03G08730, LPERR08G20470, LPERR12G14320, LPERR10G07060, LPERR06G19850, LPERR04G14570, LPERR05G21250, LPERR11G15700, LPERR04G01190, LPERR10G12850, LPERR05G23770, LPERR09G08200, LPERR08G18830, LPERR04G09080, LPERR05G19470, LPERR05G13110, LPERR11G17890, LPERR03G15500, LPERR07G18020, LPERR03G21560,
LPERR05G03940, LPERR03G29150, LPERR09G03060, LPERR03G31130, LPERR05G13190, LPERR03G02230, LPERR05G09690, LPERR10G08020, LPERR06G20250, LPERR05G21670, LPERR08G13900, LPERR04G13380, LPERR02G22640, LPERR11G07510, LPERR05G18990, LPERR06G03060, LPERR06G08340, LPERR08G14350, LPERR12G02650, LPERR12G12920, LPERR05G21240, LPERR02G23320, LPERR09G11970, LPERR01G38350, LPERR04G08980,
LPERR08G00480, LPERR03G31570, LPERR11G17470, LPERR07G06280, COQ3, LPERR04G07190, LPERR03G01670, LPERR11G13990, LPERR05G09980, LPERR04G16820, LPERR01G39870, LPERR02G10510, LPERR12G11400, EPlLPEG00000001955, LPERR11G12710, LPERR05G10750, LPERR08G11840, LPERR03G25210, LPERR05G17430, LPERR03G35290, LPERR05G13660, LPERR10G05500, LPERR12G02300, LPERR04G12480, LPERR04G11260,
LPERR06G00810, LPERR06G18300, LPERR01G19380, LPERR04G08080, LPERR12G16080, LPERR04G20350, LPERR05G02130, LPERR08G15900, LPERR09G14750, LPERR09G08490, LPERR04G12860, LPERR08G12880, LPERR09G02450, LPERR08G17240, LPERR02G20470, LPERR10G15120, LPERR03G24480, LPERR07G19860, LPERR05G00870, LPERR04G01370, LPERR03G30800, LPERR01G27190, EPlLPEG00000001273, LPERR01G08920, LPERR06G07220,
LPERR11G18070, LPERR02G10840, LPERR09G08910, LPERR08G09800, LPERR07G04650, LPERR02G10010, LPERR08G04970, LPERR01G02850, LPERR03G26120, LPERR06G23190, LPERR07G14410, LPERR06G07390, LPERR07G09860, LPERR02G09870, LPERR12G15870, LPERR12G13490, LPERR01G10280, LPERR02G08250, LPERR07G04940, LPERR04G13100, LPERR08G11640, LPERR08G06100, LPERR10G10640, LPERR12G12970, LPERR02G06680,
LPERR05G13000, LPERR01G36860, LPERR01G26520, LPERR08G12730, LPERR08G12070, LPERR02G18780, LPERR01G27370, LPERR01G17960, LPERR12G15240, LPERR09G01420, LPERR03G09040, LPERR01G34510, LPERR01G26750, LPERR04G10270, LPERR09G13880, LPERR05G23220, LPERR06G15470, LPERR04G20970, LPERR04G15740, LPERR01G30150, LPERR02G16800, LPERR05G04670, LPERR02G15990, LPERR08G09630, LPERR08G20370,
LPERR01G36410, LPERR04G20900, LPERR02G04340, LPERR10G10650, LPERR12G14930, LPERR12G01620, LPERR01G39090, LPERR02G30960, LPERR11G07470, LPERR05G18860, LPERR10G05490, LPERR04G00170, LPERR12G15330, LPERR01G35640, LPERR03G20330, LPERR08G03740, LPERR07G07880, LPERR09G05670, LPERR04G24770, LPERR03G23390, LPERR09G07850, LPERR07G00590, LPERR02G31140, LPERR10G05670, LPERR08G12220,
LPERR02G17340, LPERR04G12420, EPlLPEG00000001790, LPERR01G10340, LPERR11G13940, LPERR06G17830, LPERR07G19040, LPERR01G03020, LPERR08G08910, LPERR07G06480, LPERR07G20930, LPERR09G06790, LPERR02G19780, LPERR01G06240, LPERR05G15430, LPERR01G16640, LPERR08G11780, LPERR07G21020, LPERR12G14020, LPERR01G10190, LPERR08G20490, LPERR07G19480, LPERR03G10220, LPERR02G02360, LPERR06G05300,
LPERR08G18100, LPERR11G10040, LPERR12G05500, LPERR08G05510, LPERR07G10390, LPERR09G10190, LPERR02G20460, LPERR09G16270, LPERR06G18890, LPERR07G17230, LPERR09G14470, EPlLPEG00000000872, LPERR05G16100, LPERR08G12710, LPERR06G00540, LPERR10G00020, LPERR11G05570, LPERR03G35740, LPERR11G17830, LPERR03G32130, LPERR11G05230, LPERR08G00090, LPERR05G18680, LPERR01G03600, LPERR02G10940,
LPERR01G39050, LPERR02G05450, LPERR03G02020, LPERR03G18630, LPERR05G18040, LPERR09G13280, LPERR04G14440, LPERR10G11270, LPERR09G15950, LPERR08G14750, LPERR03G21950, LPERR01G07820, LPERR04G25730, LPERR07G07520, LPERR08G04580, LPERR11G06050, LPERR07G15000, LPERR06G05390, LPERR01G30180, LPERR01G30130, LPERR05G20030, LPERR06G17680, MOCS3, LPERR01G05330, LPERR10G00070,
LPERR05G22140, LPERR08G09080, LPERR12G05900, LPERR11G01380, LPERR02G01310, LPERR01G28810, LPERR02G28040, LPERR02G26720, LPERR06G18970, LPERR01G23240, LPERR01G18680, LPERR11G14000, LPERR04G04070, LPERR07G17360, LPERR08G03600, LPERR09G08750, LPERR01G38000, LPERR12G04000, LPERR09G01540, LPERR06G05670, LPERR01G00340, LPERR08G04760, LPERR12G16810, LPERR07G18290, LPERR03G23230,
LPERR03G07480, LPERR06G07360, LPERR03G18300, LPERR06G03340, LPERR01G37450, LPERR07G21680, LPERR09G10660, LPERR08G12790, LPERR03G00750, LPERR07G18140, LPERR03G03710, LPERR03G09610, LPERR04G07940, LPERR10G03920, LPERR02G20130, LPERR02G25280, LPERR02G14870, LPERR03G16790, LPERR07G19440, LPERR11G01620, LPERR06G15160, LPERR12G13830, LPERR07G10790, LPERR03G04080, LPERR09G15810,
LPERR04G21850, LPERR07G19320, LPERR01G33960, LPERR01G38430, LPERR02G04800, LPERR12G01870, LPERR03G19220, LPERR04G04940, LPERR10G08420, LPERR04G10190, LPERR05G17700, LPERR02G05810, LPERR10G14450, LPERR02G24970, LPERR05G05450, LPERR01G12670, LPERR03G23980, LPERR04G23690, LPERR08G11490, LPERR04G09040, LPERR10G12500, EPlLPEG00000000256, LPERR05G09020, LPERR08G09740, LPERR08G11120,
LPERR01G27050, LPERR03G06810, LPERR05G13390, LPERR01G04290, LPERR11G16840, LPERR01G07270, LPERR11G07330, LPERR07G11120, LPERR09G15230, LPERR02G20060, LPERR12G15340, LPERR07G15720, LPERR04G04750, LPERR01G08860, LPERR05G06890, LPERR09G01800, LPERR03G02350, LPERR05G15660, LPERR04G07950, LPERR04G21240, LPERR02G07700, LPERR10G03260, LPERR08G07120, LPERR06G19060, LPERR11G20030,
LPERR03G21090, LPERR02G31210, LPERR11G13110, LPERR08G03170, LPERR03G10680, LPERR07G20920, LPERR02G24460, LPERR09G06690, LPERR04G06330, LPERR02G04350, LPERR09G11770, LPERR04G22680, LPERR07G07540, LPERR09G09590, LPERR01G10090, EPlLPEG00000001569, LPERR01G04860, LPERR06G15750, LPERR04G21270, LPERR12G11880, LPERR03G19130, LPERR02G27220, LPERR09G16260, LPERR01G04130, LPERR02G22190,
LPERR03G00220, LPERR01G36020, LPERR10G13480, LPERR12G04730, LPERR06G02100, LPERR09G01690, LPERR04G16160, LPERR05G03260, LPERR07G09000, LPERR11G09840, LPERR03G00120, LPERR06G06430, EPlLPEG00000001988, LPERR03G15010, LPERR01G13460, LPERR01G34290, LPERR09G15400, LPERR04G13200, LPERR02G14220, LPERR10G10750, LPERR01G37190, LPERR01G23580, LPERR12G01710, LPERR09G02750, LPERR06G02710,
LPERR11G05280, LPERR07G23980, LPERR05G18070, LPERR11G06500, LPERR01G00180, LPERR03G00240, LPERR11G13410, LPERR05G21420, LPERR02G04240, LPERR01G14120, LPERR05G15570, LPERR04G13020, LPERR04G12210, LPERR11G00920, LPERR02G17240, LPERR04G07870, LPERR11G07420, LPERR03G27670, LPERR09G14530, LPERR05G03800, LPERR06G15330, LPERR05G14560, LPERR02G16930, LPERR06G15150, LPERR03G31710,
LPERR02G18400, LPERR03G00460, LPERR12G01100, LPERR05G00590, LPERR01G02720, LPERR01G01490, LPERR09G09090, LPERR03G23490, LPERR01G39070, LPERR02G18510, LPERR02G14130, LPERR08G03150, LPERR11G12240, LPERR03G26770, LPERR09G06310, LPERR11G16680, LPERR02G13910, LPERR04G26280, LPERR04G20410, LPERR06G22520, LPERR05G12990, LPERR09G05700, LPERR01G13800, LPERR11G03740, LPERR11G03550,
LPERR02G02580, LPERR03G10190, LPERR04G13990, LPERR11G08540, LPERR08G14050, LPERR12G08950, LPERR12G13560, LPERR02G08190, LPERR09G13570, LPERR02G28780, LPERR09G07160, LPERR08G03210, LPERR07G20550, EPlLPEG00000001698, LPERR10G11000, LPERR05G13350, LPERR11G07060, LPERR02G02060, LPERR07G09170, LPERR01G12240, LPERR11G06920, LPERR03G05970, LPERR01G10040, LPERR08G05090, LPERR02G18500,
LPERR06G08070, LPERR03G35640, LPERR07G11930, LPERR02G01040, LPERR03G21080, LPERR05G11200, LPERR05G01880, LPERR04G07130, LPERR08G20090, LPERR12G06470, LPERR10G10170, LPERR02G02400, LPERR02G09130, LPERR03G09510, LPERR02G14530, LPERR01G35740, LPERR03G17460, LPERR02G06490, LPERR04G25800, LPERR07G21510, LPERR02G05360, LPERR05G09670, LPERR07G10900, LPERR03G06460, EPlLPEG00000001295,
LPERR08G02140, LPERR03G07290, LPERR05G09530, LPERR02G19480, LPERR03G03600, LPERR04G08560, LPERR08G19390, LPERR05G09620, LPERR04G04790, LPERR03G30140, LPERR04G01800, LPERR04G05550, LPERR05G06440, LPERR03G23810, LPERR12G08340, LPERR12G15780, LPERR01G17770, LPERR06G21100, LPERR08G15540, LPERR08G19620, LPERR08G15300, LPERR05G08980, LPERR02G08930, LPERR04G08760, LPERR06G07920,
LPERR10G09600, GCP2, LPERR07G12600, LPERR12G02620, LPERR01G10630, LPERR04G01430, LPERR11G12830, EPlLPEG00000001597, LPERR05G12300, LPERR07G05440, LPERR03G25220, LPERR07G15310, LPERR05G04820, LPERR11G12990, LPERR01G08030, LPERR06G17070, LPERR12G03570, LPERR05G07720, LPERR02G15450, LPERR02G05580, LPERR06G05940, LPERR05G00450, LPERR10G09460, LPERR01G29160, LPERR12G08730,
LPERR02G30730, LPERR01G06370, LPERR01G19880, LPERR03G04210, LPERR01G17880, LPERR06G14650, LPERR04G09050, LPERR02G09040, LPERR03G25500, LPERR02G13170, LPERR01G01740, LPERR04G07020, LPERR01G33320, LPERR04G23940, LPERR03G02640, LPERR05G10960, LPERR07G09690, LPERR12G07990, LPERR01G16830, LPERR05G09470, LPERR06G08100, LPERR11G07530, LPERR01G03320, LPERR04G23760, LPERR08G12040,
LPERR04G00660, LPERR04G11210, LPERR01G33480, LPERR03G06500, LPERR03G25120, LPERR02G05210, LPERR02G04380, LPERR07G20900, LPERR06G14730, LPERR01G06300, LPERR04G07520, LPERR05G04070, LPERR09G10220, LPERR06G18060, LPERR08G10770, LPERR07G12750, LPERR10G05320, LPERR05G19560, LPERR06G14400, LPERR01G30010, LPERR08G03060, LPERR01G04460, LPERR05G17890, LPERR06G09710, LPERR06G13540,
LPERR04G01440, LPERR05G03580, LPERR02G28990, LPERR08G05410, LPERR01G39440, LPERR10G05780, LPERR02G31520, LPERR12G04310, LPERR02G16120, LPERR10G10760, LPERR07G17030, LPERR07G11890, LPERR03G17260, LPERR12G09260, LPERR06G12070, LPERR03G25100, LPERR11G16780, LPERR09G04620, LPERR08G13210, LPERR11G03990, LPERR02G07340, LPERR07G18720, LPERR04G12540, LPERR05G13540, LPERR02G03890,
LPERR01G15780, LPERR03G35600, LPERR07G19750, LPERR01G15400, LPERR09G03590, LPERR10G12160, LPERR04G26120, LPERR05G04550, LPERR02G05610, LPERR02G00980, LPERR03G16400, LPERR02G20210, LPERR01G19930, LPERR06G12790, LPERR01G12600, LPERR03G08510, LPERR01G06580, LPERR10G00330, LPERR07G08110, LPERR01G17740, LPERR09G12970, LPERR08G03000, LPERR07G00630, LPERR02G25130, LPERR12G11460,
LPERR06G02510, LPERR11G20400, LPERR07G04690, LPERR05G03320, LPERR04G11200, LPERR10G14420, LPERR10G10000, LPERR07G22480, LPERR08G04380, LPERR09G06240, LPERR12G09230, LPERR08G18300, LPERR09G04390, LPERR07G00520, LPERR12G10750, LPERR02G12170, LPERR04G10160, LPERR07G04360, LPERR07G19330, LPERR07G16990, LPERR05G14750, LPERR06G18240, LPERR11G05790, LPERR01G12210, LPERR04G26210,
LPERR01G19420, LPERR09G08210, LPERR10G09290, LPERR03G23140, LPERR03G24800, LPERR10G13660, LPERR01G28670, LPERR02G31050, LPERR01G11930, LPERR09G14130, LPERR09G05620, LPERR04G01550, LPERR04G19750, LPERR08G04470, LPERR05G06420, LPERR11G11060, LPERR03G29190, LPERR08G03350, LPERR12G04240, LPERR12G15050, LPERR02G21220, LPERR11G05440, LPERR12G02970, LPERR07G07820, LPERR06G19010,
LPERR10G14920, LPERR05G00290, LPERR10G10200, LPERR01G06620, LPERR01G00550, LPERR02G03970, LPERR07G04930, LPERR10G14390, LPERR08G17270, LPERR11G18300, LPERR06G06450, EPlLPEG00000001311, LPERR04G23080, LPERR09G13370, MED6, LPERR05G19620, LPERR03G15110, LPERR06G18690, LPERR03G32250, LPERR04G05660, LPERR04G05380, LPERR09G15310, LPERR01G20830, LPERR06G15350, LPERR01G19250,
LPERR04G08540, LPERR07G15280, LPERR02G06090, LPERR07G04060, LPERR03G13100, LPERR03G12030, LPERR10G00210, LPERR09G02120, LPERR04G25340, LPERR11G16630, LPERR12G06520, LPERR03G04250, LPERR04G04380, LPERR04G08430, LPERR01G28340, LPERR08G02240, LPERR05G17870, LPERR07G21180, LPERR04G14790, LPERR03G24520, LPERR01G39000, LPERR09G11960, LPERR02G05620, LPERR01G18350, LPERR10G03080,
LPERR06G02320, LPERR07G05980, LPERR07G18780, LPERR08G02350, LPERR12G14870, LPERR11G15970, LPERR08G09130, LPERR02G08210, LPERR12G00820, LPERR11G01700, LPERR04G01470, LPERR03G32770, LPERR08G05310, LPERR01G09780, LPERR10G01400, LPERR06G20930, LPERR02G29560, LPERR08G18010, LPERR07G23520, LPERR01G32250, LPERR05G23470, LPERR07G20320, LPERR11G02230, LPERR01G02710, LPERR01G16000,
LPERR02G18730, LPERR02G25090, LPERR10G06500, LPERR09G06110, LPERR03G30990, LPERR02G02730, LPERR10G01390, LPERR05G19580, LPERR01G10660, LPERR07G11990, LPERR01G10360, LPERR01G08570, LPERR07G04720, LPERR10G03440, LPERR02G10910, LPERR03G05460, LPERR10G08860, LPERR01G38220, LPERR04G10150, LPERR09G00810, LPERR01G22700, LPERR05G02940, LPERR03G09790, LPERR06G03970, LPERR01G04300,
LPERR06G16680, LPERR07G09420, LPERR12G03780, LPERR12G02150, LPERR02G13370, LPERR01G26640, LPERR12G05370, LPERR12G16960, LPERR08G01350, LPERR07G02840, LPERR07G01400, LPERR03G00790, LPERR08G10950, LPERR09G12610, LPERR02G20640, LPERR06G23500, LPERR08G07200, LPERR06G03380, LPERR06G03890, LPERR08G04680, LPERR10G11790, LPERR06G03210, LPERR09G11870, LPERR12G16330, LPERR12G05770,
LPERR04G20750, LPERR04G22480, LPERR09G00390, LPERR06G03590, LPERR09G05770, LPERR06G11060, LPERR02G13880, LPERR02G14340, LPERR08G00940, LPERR03G30320, LPERR04G03810, LPERR01G04000, LPERR09G06500, LPERR01G39730, LPERR06G14880, LPERR09G04790, LPERR01G03860, LPERR06G21450, LPERR01G34010, LPERR11G03200, LPERR05G01670, LPERR10G09940, LPERR09G13060, LPERR06G14430, LPERR02G31340,
LPERR01G03220, LPERR01G17850, LPERR01G30250, LPERR03G06090, LPERR09G06590, LPERR12G09590, LPERR05G19050, LPERR02G08220, LPERR06G21740, LPERR04G24560, LPERR07G19310, LPERR11G14770, LPERR06G08370, LPERR09G12550, LPERR04G16540, LPERR10G15410, LPERR03G21330, LPERR04G01640, LPERR04G22550, LPERR07G09260, LPERR08G12280, LPERR06G19720, LPERR12G05870, LPERR09G02710, LPERR10G14800,
LPERR03G24890, LPERR04G01510, LPERR05G16390, LPERR09G12760, LPERR07G16770, LPERR01G18530, LPERR06G04030, LPERR01G16330, LPERR01G33100, LPERR01G16860, LPERR08G00760, LPERR09G07230, LPERR09G02880, LPERR04G00230, LPERR06G00610, LPERR07G22760, LPERR08G14110, LPERR05G13420, LPERR11G17980, LPERR07G23960, LPERR01G07830, LPERR09G11630, LPERR06G15020, LPERR01G02060, LPERR07G10450,
LPERR05G15130, LPERR06G23720, LPERR11G19010, LPERR08G02360, LPERR09G00020, LPERR01G26010, LPERR01G04390, LPERR12G02000, LPERR07G20210, LPERR06G15630, LPERR07G13760, LPERR06G01500, LPERR01G14280, LPERR06G05460, LPERR05G21160, LPERR02G07970, LPERR04G12020, LPERR03G18660, LPERR11G12660, LPERR04G24270, LPERR03G12140, LPERR06G10570, LPERR01G23260, LPERR06G09620, LPERR08G02260,
LPERR01G36050, LPERR03G11980, LPERR11G09810, LPERR07G17510, LPERR08G05120, LPERR03G22790, LPERR07G22430, LPERR04G25700, LPERR02G16610, LPERR03G34560, LPERR10G09190, LPERR08G03070, LPERR05G17330, LPERR06G17180, LPERR03G34270, LPERR03G09810, LPERR07G17270, LPERR03G17930, LPERR07G13890, LPERR06G22650, LPERR05G05850, LPERR02G02920, LPERR11G08270, EPlLPEG00000001255, LPERR05G06090,
LPERR04G05670, LPERR03G25080, LPERR05G22300, LPERR02G04220, LPERR08G10250, LPERR11G19450, LPERR08G01740, LPERR04G22960, LPERR02G11640, LPERR01G17370, LPERR01G33110, LPERR09G16460, LPERR09G13720, LPERR08G16140, LPERR04G19840, LPERR12G09190, LPERR07G04310, LPERR01G05890, LPERR03G31380, LPERR01G06670, LPERR08G10990, LPERR02G19640, LPERR12G15470, LPERR08G14650, LPERR09G06760,
LPERR10G01630, LPERR04G21080, LPERR06G21440, LPERR04G03970, LPERR06G16250, LPERR07G03810, LPERR07G11260, LPERR04G23620, LPERR01G05320, LPERR05G17880, LPERR05G13990, LPERR01G22710, LPERR04G25290, LPERR06G19770, LPERR03G27460, LPERR05G00680, LPERR01G17800, LPERR12G11060, LPERR11G02050, LPERR10G03280, LPERR08G12210, LPERR06G21770, LPERR06G18440, LPERR09G06670, LPERR07G19270,
LPERR08G11630, LPERR06G06620, LPERR08G11410, LPERR11G13330, LPERR02G12640, LPERR03G07090, LPERR01G07320, LPERR04G20850, LPERR06G03160, LPERR05G22290, LPERR06G14590, LPERR09G12840, LPERR01G15480, EPlLPEG00000001848, LPERR07G08300, LPERR11G20170, LPERR08G20670, LPERR06G01800, LPERR08G13180, LPERR04G05410, LPERR03G29550, LPERR01G08360, LPERR07G05820, LPERR04G08890, LPERR10G09720,
LPERR06G02920, LPERR10G15470, LPERR01G05540, LPERR07G11760, LPERR03G14750, LPERR01G07600, LPERR03G02110, LPERR06G17550, LPERR08G00870, LPERR10G04930, LPERR12G10660, LPERR01G05180, LPERR05G08150, LPERR04G09830, LPERR06G23740, LPERR01G33890, LPERR11G05870, LPERR11G12530, LPERR07G15820, LPERR03G23640, LPERR03G25330, LPERR06G15450, LPERR03G02470, LPERR05G04710, LPERR12G00400,
LPERR07G11600, LPERR06G01090, LPERR11G16890, LPERR01G27670, LPERR03G18190, LPERR06G12210, LPERR08G11680, LPERR09G14790, LPERR07G09950, LPERR03G00860, LPERR01G18960, LPERR11G02880, LPERR07G00620, LPERR10G14290, LPERR03G10140, LPERR03G00730, LPERR07G06330, LPERR01G26630, LPERR03G33570, LPERR03G12080, LPERR07G08830, LPERR07G00720, LPERR09G09710, LPERR02G17150, LPERR10G08230,
LPERR05G10070, LPERR10G11990, LPERR11G07710, LPERR07G14860, LPERR01G06680, LPERR02G26110, LPERR03G05280, LPERR10G10430, LPERR03G22920, LPERR08G02180, LPERR11G05560, LPERR02G12410, LPERR04G06070, LPERR03G06050, LPERR01G25170, LPERR01G16540, LPERR06G17750, LPERR08G16840, LPERR12G15440, LPERR11G08000, LPERR06G10690, LPERR01G18540, LPERR01G35320, LPERR09G03940, LPERR05G03210,
LPERR01G13430, LPERR10G13500, LPERR05G18530, LPERR06G07380, LPERR03G05500, LPERR01G21310, LPERR09G07360, LPERR05G21900, LPERR06G10780, LPERR04G02880, LPERR05G18270, LPERR02G11120, LPERR08G15320, LPERR09G06770, LPERR04G24760, LPERR04G02640, LPERR05G18810, LPERR09G12130, LPERR06G07250, LPERR06G02960, LPERR04G17100, LPERR04G24240, LPERR12G07870, LPERR07G14710, LPERR09G13870
